Organism: Dasyornis broadbenti. Proteins placed by automatic annotation (unreviewed entries).

Sub-pathway: S-adenosyl-L-methionine from L-methionine
Step 1 of 1: methionine adenosyltransferase (EC 2.5.1.6). Genes: Mat2a_0 (DASBRO_R03915, A0A7K6HXD1), Mat2a_1 (DASBRO_R12978, A0A7K6HZR6), Mat1a (DASBRO_R01734, A0A7K6I366)
  L-methionine + ATP + H2O = S-adenosyl-L-methionine + phosphate + diphosphate [RHEA:21080]

Not placed at a step:
Other members. Genes: Mat2b (DASBRO_R11322, A0A7K6HZS0)

Pathway: S-adenosyl-L-methionine biosynthesis (amino-acid biosynthesis) in Dasyornis broadbenti.
